Organism: Homo sapiens
Evidence: text mining, prediction, high-throughput screens or automatic expansion of pathway diagrams; not curated as such by hand

Text-mined or predicted regulation:
- PRRT2 (Proline-rich transmembrane protein 2) acts on [this gene product] [RLIMS-P; PMID 19095658]
- NCOA1 (Nuclear receptor coactivator 1) induces transcription of [this gene product] [ExTRI; PMID 16455805, 17429319, 18299335, 19077665, 23179081]
- ESR1 (Estrogen receptor) induces transcription of [this gene product] [ExTRI; PMID 15358113, 15499176, 18299335]
- CEBPG (CCAAT/enhancer-binding protein gamma) induces transcription of [this gene product] [ExTRI; PMID 12542705, 12695546]
- NCOR1 (Nuclear receptor corepressor 1) induces transcription of [this gene product] [ExTRI; PMID 12072427, 19934400]
- NR0B2 (Nuclear receptor subfamily 0 group B member 2) induces transcription of [this gene product] [ExTRI; PMID 16455805, 22982774]
- BHLHE40 (Class E basic helix-loop-helix protein 40) induces transcription of [this gene product] [ExTRI; PMID 22728071]
- FOXA1 (Hepatocyte nuclear factor 3-alpha) regulates transcription of [this gene product] [PAZAR, DoRothEA confidence D; PMID 15100175]
- FOXA2 (Hepatocyte nuclear factor 3-beta) induces transcription of [this gene product] [ExTRI; PMID 19934400]
- HR (Lysine-specific demethylase hairless) induces transcription of [this gene product] [ExTRI; PMID 23845848]
- NCOA2 (Nuclear receptor coactivator 2) induces transcription of [this gene product] [ExTRI; PMID 18299335]
- NR2F1 (COUP transcription factor 1) induces transcription of [this gene product] [ExTRI; PMID 9917326]
- NR2F2 (COUP transcription factor 2) induces transcription of [this gene product] [ExTRI; PMID 15523048]
- ONECUT1 (Hepatocyte nuclear factor 6) induces transcription of [this gene product] [ExTRI; PMID 23291635]
- SP3 (Transcription factor Sp3) induces transcription of [this gene product] [ExTRI; PMID 11495920]
- THRA (Thyroid hormone receptor alpha) induces transcription of [this gene product] [ExTRI; PMID 12130689]
- TP53 (Cellular tumor antigen p53) induces transcription of [this gene product] [ExTRI; PMID 23536728]
- Transcription factors without a cited paper, each regulates transcription of [this gene product]: FOS [PAZAR, DoRothEA confidence D]; TFAP2A [RegNetwork, TRED, DoRothEA confidence D]
- Phosphorylation at Ser420 by PRRT2 [RLIMS-P; PMID 19095658]

Target: CYP3A4
Identifier: P08684
Protein name: Cytochrome P450 3A4